Organism: Musa acuminata
Source: MapMan bin assignment (PLAZA 5.0)

Genes assigned to this bin (2):
- Ma01_g12240
- Ma03_g25800

MapMan bin: Cell cycle organisation > DNA replication > maturation > flap structure-specific endonuclease (FEN1)
Identifier: 13.2.4.2
Parent bin: Cell cycle organisation > DNA replication > maturation
